Pathway: Mycolic acid biosynthesis - Streptococcus dentalis
KEGG pathway sden00074
Organism: Streptococcus dentalis (Prokaryotes > Bacteria > Bacilli > Streptococcus)
Genes are placed on KEGG's reference pathway by orthology. The organism may not use every step.
Class: Metabolism > Lipid metabolism

[Reactions]
* Malonyl-CoA + Acyl-carrier protein => Malonyl-[acyl-carrier protein]. Malonyl-CoA + Acyl-carrier protein <=> CoA + Malonyl-[acyl-carrier protein] (R01626, EC 2.3.1.39). Catalysed by [acyl-carrier-protein] S-malonyltransferase: fabD (SM121_09680).
* Apo-[acyl-carrier protein] => Acyl-carrier protein. CoA + Apo-[acyl-carrier protein] <=> Adenosine 3',5'-bisphosphate + Acyl-carrier protein (R01625, EC 2.7.8.7). Catalysed by holo-[acyl-carrier protein] synthase: acpS (SM121_03925).

[Other genes on the map]
* SM121_01975: phosphopantetheine-binding protein [K02078]
* SM121_09690: acyl carrier protein [K02078]
